MapMan bin: External stimuli response > gravity > sensing and signalling > signalling protein factor (LAZY)
Species: Vaccinium macrocarpon
Database: MapMan bin assignment (PLAZA 5.0)
Identifier: 26.3.1.2
Parent bin: External stimuli response > gravity > sensing and signalling

Genes assigned to this bin (4):
vmacro18357, vmacro15046, vmacro16095, vmacro18358
